TRNA-queuosine biosynthesis in Ottowia beijingensis

Class: tRNA modification. Proteins placed by automatic annotation (unreviewed entries).

Member: S-adenosylmethionine:tRNA ribosyltransferase-isomerase (EC 2.4.99.17). Genes: queA (H0I39_12015, A0A853IWX8)
  7-aminomethyl-7-carbaguanosine(34) in tRNA + S-adenosyl-L-methionine = epoxyqueuosine(34) in tRNA + adenine + L-methionine + 2 H(+) [RHEA:32155]
